Organism: Triticum turgidum
Source: MapMan bin assignment (PLAZA 5.0)

Genes assigned to this bin (6):
TRITD4Bv1G171310, TRITD6Av1G163570, TRITD4Av1G003390, TRITD3Bv1G005460, TRITD6Bv1G149100, TRITD3Av1G001580

MapMan bin: RNA biosynthesis > RNA polymerase II-dependent transcription > transcription initiation > TFIIe basal transcription factor heterodimer > subunit beta
Identifier: 15.3.3.3.2
Parent bin: RNA biosynthesis > RNA polymerase II-dependent transcription > transcription initiation > TFIIe basal transcription factor heterodimer
